Protoporphyrin-IX biosynthesis in Maridesulfovibrio hydrothermalis AM13 = DSM 14728

Class: Porphyrin-containing compound metabolism. Proteins placed by automatic annotation (unreviewed entries).

Sub-pathway: 5-aminolevulinate from L-glutamyl-tRNA(Glu)
Step 1 of 2: glutamyl-tRNA reductase (EC 1.2.1.70). Genes: hemA (DESAM_22286, L0RCP0)
  (S)-4-amino-5-oxopentanoate + tRNA(Glu) + NADP(+) = L-glutamyl-tRNA(Glu) + NADPH + H(+) [RHEA:12344]
Step 2 of 2: glutamate-1-semialdehyde 2,1-aminomutase (EC 5.4.3.8). Genes: hemL (DESAM_20147, L0R6V0)
  (S)-4-amino-5-oxopentanoate = 5-aminolevulinate [RHEA:14265]

Sub-pathway: coproporphyrinogen-III from 5-aminolevulinate
Step 1 of 4: porphobilinogen synthase (EC 4.2.1.24). Genes: hemB (DESAM_22933, L0RG60)
  2 5-aminolevulinate = porphobilinogen + 2 H2O + H(+) [RHEA:24064]
Step 2 of 4: hydroxymethylbilane synthase (EC 2.5.1.61). Genes: hemC (DESAM_20261, L0R8J9)
  4 porphobilinogen + H2O = hydroxymethylbilane + 4 NH4(+) [RHEA:13185]
